Pyridoxal phosphate biosynthesis in Candidatus Competibacteraceae bacterium

Genome GCA_016699715.1 (Gammaproteobacteria); 6 of 8 orthologous groups present.

- PdxB, 4-phosphoerythronate dehydrogenase (COG1052; EC 1.1.1.290): IPM89_14345 (QQS55944.1, 319 aa)
  4-phospho-D-erythronate + NAD(+) = (R)-3-hydroxy-2-oxo-4-phosphooxybutanoate + NADH + H(+)
- dxs, Deoxyxylulose-5-phosphate synthase (COG1154; EC 2.2.1.7): IPM89_01790 (QQS54618.1, 628 aa)
  D-glyceraldehyde 3-phosphate + pyruvate + H(+) = 1-deoxy-D-xylulose 5-phosphate + CO2
- pdxA, 4-hydroxy-L-threonine phosphate dehydrogenase PdxA (COG1995; EC 1.1.1.262): IPM89_05830 (QQS55809.1, 345 aa)
  4-(phosphooxy)-L-threonine + NAD(+) = 3-amino-2-oxopropyl phosphate + CO2 + NADH
- pdxH, Pyridoxine/pyridoxamine 5'-phosphate oxidase (COG0259; EC 1.4.3.5): IPM89_03920 (QQS54986.1, 214 aa)
  (1) pyridoxamine 5'-phosphate + O2 + H2O = pyridoxal 5'-phosphate + H2O2 + NH4(+). (2) pyridoxine 5'-phosphate + O2 = pyridoxal 5'-phosphate + H2O2
- SNZ1, Pyridoxal 5'-phosphate synthase subunit PdxS (COG0214; EC 4.3.3.6): IPM89_05825 (QQS55324.1, 293 aa)
  aldehydo-D-ribose 5-phosphate + D-glyceraldehyde 3-phosphate + L-glutamine = pyridoxal 5'-phosphate + L-glutamate + phosphate + 3 H2O + H(+)
- SNZ2, Pyridoxal 5'-phosphate synthase subunit PdxT (glutamine amidotransferase) (COG0311; EC 4.3.3.6): IPM89_05820 (QQS55323.1, 221 aa)
  aldehydo-D-ribose 5-phosphate + D-glyceraldehyde 3-phosphate + L-glutamine = pyridoxal 5'-phosphate + L-glutamate + phosphate + 3 H2O + H(+)
Not found in this genome: pdxJ (COG0854), pdxK (COG2240)
